Phosphatidylglycerol biosynthesis in Haliaeetus albicilla

Class: Phospholipid metabolism. Proteins placed by automatic annotation (unreviewed entries).

Sub-pathway: phosphatidylglycerol from CDP-diacylglycerol
Step 1 of 2: CDP-diacylglycerol--glycerol-3-phosphate 1-phosphatidyltransferase (EC 2.7.8.5). Genes: Pgs1 (HALALB_R02376, A0A7K7NP75)
  a CDP-1,2-diacyl-sn-glycerol + sn-glycerol 3-phosphate = a 1,2-diacyl-sn-glycero-3-phospho-(1'-sn-glycero-3'-phosphate) + CMP + H(+) [RHEA:12593]
